# Arginine and proline metabolism - Pectobacterium carotovorum subsp. carotovorum PCC21
KEGG pathway pcc00330
Organism: Pectobacterium carotovorum subsp. carotovorum PCC21 (Prokaryotes > Bacteria > Enterobacteria > Pectobacterium)
Projected from a reference pathway through KEGG orthologs, so not all of it need apply to this organism.
Class: Metabolism > Amino acid metabolism

Proline biosynthesis, glutamate => proline (module M00015, complete in this genome)
1) L-Glutamate => L-Glutamyl 5-phosphate. ATP + L-Glutamate <=> ADP + L-Glutamyl 5-phosphate (R00239, EC 2.7.2.11). Catalysed by glutamate 5-kinase: PCC21_032780.
2) L-Glutamyl 5-phosphate => L-Glutamate 5-semialdehyde. L-Glutamate 5-semialdehyde + Orthophosphate + NADP+ <=> L-Glutamyl 5-phosphate + NADPH + H+ (R03313, EC 1.2.1.41). Catalysed by glutamate-5-semialdehyde dehydrogenase: PCC21_032770.
3) L-Glutamate 5-semialdehyde <=> (S)-1-Pyrroline-5-carboxylate. L-Glutamate 5-semialdehyde <=> (S)-1-Pyrroline-5-carboxylate + H2O (R03314). Non-enzymatic.
4) (S)-1-Pyrroline-5-carboxylate <=> L-Proline. L-Proline + NADP+ <=> (S)-1-Pyrroline-5-carboxylate + NADPH + H+ (R01251, EC 1.5.1.2). Catalysed by pyrroline-5-carboxylate reductase: PCC21_034550.

Proline degradation, proline => glutamate (module M00970, complete in this genome)
1) L-Proline => (S)-1-Pyrroline-5-carboxylate. L-Proline + Quinone <=> (S)-1-Pyrroline-5-carboxylate + Hydroquinone (R01253, EC 1.5.5.2). Catalysed by RHH-type transcriptional regulator, proline utilization regulon repressor / proline dehydrogenase / delta 1-pyrroline-5-carboxylate dehydrogenase: PCC21_039960.
2) (S)-1-Pyrroline-5-carboxylate <=> L-Glutamate 5-semialdehyde. L-Glutamate 5-semialdehyde <=> (S)-1-Pyrroline-5-carboxylate + H2O (R03314). Non-enzymatic.
3) L-Glutamate 5-semialdehyde => L-Glutamate. L-Glutamate 5-semialdehyde + NADP+ + H2O <=> L-Glutamate + NADPH + H+ (R13148, EC 1.2.1.88). Catalysed by RHH-type transcriptional regulator, proline utilization regulon repressor / proline dehydrogenase / delta 1-pyrroline-5-carboxylate dehydrogenase: PCC21_039960.

Polyamine biosynthesis, arginine => agmatine => putrescine => spermidine (module M00133, partly present)
1) L-Arginine => Agmatine. L-Arginine <=> Agmatine + CO2 (R00566, EC 4.1.1.19). Catalysed by arginine decarboxylase: PCC21_036920.
2) Agmatine => Putrescine. Reaction R01157. No gene is listed for this step.
3) New starting compound: S-Adenosyl-L-methionine => S-Adenosylmethioninamine. S-Adenosyl-L-methionine + H+ <=> S-Adenosylmethioninamine + CO2 (R00178, EC 4.1.1.50). Catalysed by S-adenosylmethionine decarboxylase: PCC21_031650.
4) S-Adenosylmethioninamine + Putrescine => Spermidine. S-Adenosylmethioninamine + Putrescine <=> 5'-Methylthioadenosine + Spermidine (R01920, EC 2.5.1.16). Catalysed by spermidine synthase: PCC21_031640.

Further reactions
- (S)-1-Pyrroline-5-carboxylate <=> L-Proline. L-Proline + NAD+ <=> (S)-1-Pyrroline-5-carboxylate + NADH + H+ (R01248, EC 1.5.1.2). Catalysed by pyrroline-5-carboxylate reductase: PCC21_034550.
- L-Ornithine => Putrescine. L-Ornithine <=> Putrescine + CO2 (R00670, EC 4.1.1.17). Catalysed by ornithine decarboxylase: PCC21_008940.
- Agmatine => N-Carbamoylputrescine. Agmatine + H2O <=> N-Carbamoylputrescine + Ammonia (R01416, EC 3.5.3.12). Catalysed by agmatine deiminase: PCC21_040570.
- N-Carbamoylputrescine => Putrescine. N-Carbamoylputrescine + H2O <=> Putrescine + CO2 + Ammonia (R01152, EC 3.5.1.53). Catalysed by N-carbamoylputrescine amidase: PCC21_040580.
- 4-Aminobutyraldehyde => 4-Aminobutanoate. 4-Aminobutyraldehyde + NAD+ + H2O <=> 4-Aminobutanoate + NADH + H+ (R02549, EC 1.2.1.19). Catalysed by aminobutyraldehyde dehydrogenase: PCC21_014330.
- Putrescine => N-Acetylputrescine. Acetyl-CoA + Putrescine <=> CoA + N-Acetylputrescine (R01154, EC 2.3.1.57). Catalysed by diamine N-acetyltransferase: PCC21_011560.
- Putrescine => 4-Aminobutyraldehyde. Putrescine + 2-Oxoglutarate <=> 4-Aminobutyraldehyde + L-Glutamate (R01155, EC 2.6.1.82). Catalysed by putrescine aminotransferase: PCC21_014340.
- L-Glutamate 5-semialdehyde => L-Glutamate. L-Glutamate 5-semialdehyde + NAD+ + H2O <=> L-Glutamate + NADH + H+ (R00245, EC 1.2.1.88). Catalysed by RHH-type transcriptional regulator, proline utilization regulon repressor / proline dehydrogenase / delta 1-pyrroline-5-carboxylate dehydrogenase: PCC21_039960.
- (S)-1-Pyrroline-5-carboxylate => L-Glutamate. (S)-1-Pyrroline-5-carboxylate + NAD+ + 2 H2O <=> L-Glutamate + NADH + H+ (R00707, EC 1.2.1.88). Catalysed by RHH-type transcriptional regulator, proline utilization regulon repressor / proline dehydrogenase / delta 1-pyrroline-5-carboxylate dehydrogenase: PCC21_039960.
- L-1-Pyrroline-3-hydroxy-5-carboxylate => Hydroxyproline. Hydroxyproline + NAD+ <=> L-1-Pyrroline-3-hydroxy-5-carboxylate + NADH + H+ (R03291, EC 1.5.1.2). Catalysed by pyrroline-5-carboxylate reductase: PCC21_034550.
- L-1-Pyrroline-3-hydroxy-5-carboxylate => Hydroxyproline. Hydroxyproline + NADP+ <=> L-1-Pyrroline-3-hydroxy-5-carboxylate + NADPH + H+ (R03293, EC 1.5.1.2). Catalysed by pyrroline-5-carboxylate reductase: PCC21_034550.
- L-4-Hydroxyglutamate semialdehyde => L-erythro-4-Hydroxyglutamate. L-erythro-4-Hydroxyglutamate + NADH + H+ <=> L-4-Hydroxyglutamate semialdehyde + NAD+ + H2O (R05051, EC 1.2.1.88). Catalysed by RHH-type transcriptional regulator, proline utilization regulon repressor / proline dehydrogenase / delta 1-pyrroline-5-carboxylate dehydrogenase: PCC21_039960.
- L-erythro-4-Hydroxyglutamate => (4R)-4-Hydroxy-2-oxoglutarate. L-erythro-4-Hydroxyglutamate + 2-Oxoglutarate <=> (4R)-4-Hydroxy-2-oxoglutarate + L-Glutamate (R05052, EC 2.6.1.1). Catalysed by aspartate aminotransferase: PCC21_017900.
- L-erythro-4-Hydroxyglutamate => (4R)-4-Hydroxy-2-oxoglutarate. D-Aspartate + (4R)-4-Hydroxy-2-oxoglutarate <=> Oxaloacetate + L-erythro-4-Hydroxyglutamate (R05053, EC 2.6.1.21). Catalysed by D-alanine transaminase: PCC21_029410.
- L-1-Pyrroline-3-hydroxy-5-carboxylate => L-erythro-4-Hydroxyglutamate. L-1-Pyrroline-3-hydroxy-5-carboxylate + NAD+ + 2 H2O <=> L-erythro-4-Hydroxyglutamate + NADH + H+ (R04444, EC 1.2.1.88). Catalysed by RHH-type transcriptional regulator, proline utilization regulon repressor / proline dehydrogenase / delta 1-pyrroline-5-carboxylate dehydrogenase: PCC21_039960.
- L-1-Pyrroline-3-hydroxy-5-carboxylate => L-erythro-4-Hydroxyglutamate. L-1-Pyrroline-3-hydroxy-5-carboxylate + NADP+ + 2 H2O <=> L-erythro-4-Hydroxyglutamate + NADPH + H+ (R04445, EC 1.2.1.88). Catalysed by RHH-type transcriptional regulator, proline utilization regulon repressor / proline dehydrogenase / delta 1-pyrroline-5-carboxylate dehydrogenase: PCC21_039960.

Compounds on the reference map, across all species
Peptide; S-Adenosyl-L-methionine; Pyruvate; L-Glutamate; Glyoxylate; L-Arginine; L-Ornithine; Urea; Putrescine; L-Proline; Agmatine; Sarcosine; p-Coumaroyl-CoA; Creatine; Spermidine; 4-Aminobutanoate; Feruloyl-CoA; 5-Aminopentanoate; N-Carbamoylputrescine; L-Aspartate 4-semialdehyde; Nitric oxide; 4-Aminobutyraldehyde; Guanidinoacetate; Spermine; D-Proline; Creatinine; Homocarnosine; 1,3-Diaminopropane; 4-Guanidinobutanoate; N-Carbamoylsarcosine; 5-Amino-2-oxopentanoic acid; S-Adenosylmethioninamine; Hydroxyproline; L-Glutamate 5-semialdehyde; N-Acetyl-L-glutamate 5-semialdehyde; Nopaline; Phosphocreatine; N-Methylhydantoin; 4-Guanidinobutanal; N-Acetylputrescine; 4-Acetamidobutanoate; 4-Guanidinobutanamide; Phosphoguanidinoacetate; L-Glutamyl 5-phosphate; N2-Succinyl-L-arginine; Norspermidine; N2-Succinyl-L-ornithine; 1-Pyrroline-2-carboxylate; 5-Guanidino-2-oxopentanoate; (S)-1-Pyrroline-5-carboxylate; Octopine; L-1-Pyrroline-3-hydroxy-5-carboxylate; trans-3-Hydroxy-L-proline; N-Succinyl-L-glutamate; N-Succinyl-L-glutamate 5-semialdehyde; N(omega)-Hydroxyarginine; N4-Acetylaminobutanal; L-4-Hydroxyglutamate semialdehyde; L-Arginine phosphate; (4R)-4-Hydroxy-2-oxoglutarate; L-erythro-4-Hydroxyglutamate; Feruloylputrescine; gamma-L-Glutamylputrescine; gamma-Glutamyl-gamma-aminobutyraldehyde; 4-(L-gamma-Glutamylamino)butanoate; Carboxyspermidine; Carboxynorspermidine; p-Coumaroylputrescine; cis-3-Hydroxy-L-proline; N1-(3-Aminopropyl)agmatine; N1-[(S)-3-amino-3-carboxypropyl]agmatine

Modules complete in this genome
- Proline biosynthesis, glutamate => proline (M00015)
- Proline degradation, proline => glutamate (M00970)

Related pathways
- Citrate cycle (TCA cycle); Arginine biosynthesis; Alanine, aspartate and glutamate metabolism; Glycine, serine and threonine metabolism; Cysteine and methionine metabolism; Lysine degradation; beta-Alanine metabolism; D-Amino acid metabolism; Glutathione metabolism; Glyoxylate and dicarboxylate metabolism; Butanoate metabolism; Pantothenate and CoA biosynthesis
